# Coenzyme metabolism > iron-sulfur cluster assembly machinery > mitochondrial ISC system > transfer phase > scaffold protein (ISC-A)

Organism: Populus trichocarpa
Source: MapMan bin assignment (PLAZA 5.0)

Genes assigned to this bin (2):
- LOC7491623 (iron-sulfur assembly protein IscA-like 1, mitochondrial)
- LOC7490895 (iron-sulfur assembly protein IscA-like 1, mitochondrial)

Identifier: 7.11.2.2.1
Parent bin: Coenzyme metabolism > iron-sulfur cluster assembly machinery > mitochondrial ISC system > transfer phase
